Sphingolipid metabolism - Lapidilactobacillus dextrinicus
KEGG pathway ldx00600
Organism: Lapidilactobacillus dextrinicus (Prokaryotes > Bacteria > Bacilli > Lapidilactobacillus)
Derived from the reference map by orthology, which does not show that the pathway is active here.
Only part of this genome's gene assignments is listed here.
Class: Metabolism > Lipid metabolism

Reactions:
  Gangliotriaosylceramide-II3 sulfate => Lactosylceramide sulfate. Gangliotriaosylceramide-II3 sulfate + H2O <=> Lactosylceramide sulfate + N-Acetyl-D-galactosamine (R12963, EC 3.2.1.52). Catalysed by hexosaminidase: LH506_08265.
  Globoside => alpha-D-Galactosyl-(1->4)-beta-D-galactosyl-(1->4)-beta-D-glucosyl-(1<->1)-ceramide. alpha-D-Galactosyl-(1->4)-beta-D-galactosyl-(1->4)-beta-D-glucosyl-(1<->1)-ceramide + N-Acetyl-D-galactosamine <=> Globoside + H2O (R04184, EC 3.2.1.52). Catalysed by hexosaminidase: LH506_08265.
  N-Acetyl-D-galactosaminyl-(N-acetylneuraminyl)-D-galactosyl-D-glucosylceramide => GM3. N-Acetyl-D-galactosaminyl-(N-acetylneuraminyl)-D-galactosyl-D-glucosylceramide + H2O <=> GM3 + N-Acetyl-D-galactosamine (R04586, EC 3.2.1.52). Catalysed by hexosaminidase: LH506_08265.
  GA2 => Lactosylceramide. GA2 + H2O <=> Lactosylceramide + N-Acetyl-D-galactosamine (R03492, EC 3.2.1.52). Catalysed by hexosaminidase: LH506_08265.
